Phosphatidylglycerol biosynthesis in Agarivorans albus MKT 106

Class: Phospholipid metabolism. Proteins placed by automatic annotation (unreviewed entries).

Sub-pathway: phosphatidylglycerol from CDP-diacylglycerol
Step 2 of 2: phosphatidylglycerophosphatase (EC 3.1.3.27). Genes: AALB_3008 (R9PNT2)
  a 1,2-diacyl-sn-glycero-3-phospho-(1'-sn-glycero-3'-phosphate) + H2O = a 1,2-diacyl-sn-glycero-3-phospho-(1'-sn-glycerol) + phosphate [RHEA:33751]
